Organism: Actinidia chinensis
Source: MapMan bin assignment (PLAZA 5.0)

Genes assigned to this bin (1):
- Actinidia14148

MapMan bin: Protein biosynthesis > mRNA quality control > NGD No-Go Decay > DOM34-HBS1 aberrant mRNA detection complex > GTPase component HBS1/SPL33/SKI7
Identifier: 17.3.3.1.2
Parent bin: Protein biosynthesis > mRNA quality control > NGD No-Go Decay > DOM34-HBS1 aberrant mRNA detection complex
